A KEGG organism pathway
Organism: Buceros rhinoceros silvestris (rhinoceros hornbill) (Eukaryotes > Animals > Birds > other Telluraves)
The steps and any description are KEGG's general ones. This genome's genes are matched to them by orthology.

Reactions
* Succinate + Quinone => Fumarate + Hydroquinone. Quinone + Succinate <=> Hydroquinone + Fumarate (R02164, EC 1.3.5.1). Catalysed by succinate dehydrogenase (ubiquinone) flavoprotein subunit: SDHA (104488080); succinate dehydrogenase (ubiquinone) iron-sulfur subunit: SDHB (104497496); succinate dehydrogenase (ubiquinone) membrane anchor subunit: SDHD (104496435).
* Ubiquinone + NADH + H+ => Ubiquinol + NAD+. Ubiquinone + NADH + H+ + 4 H+ <=> Ubiquinol + NAD+ + 4 H+ (R11945, EC 7.1.1.2). Catalysed by NADH dehydrogenase (ubiquinone) Fe-S protein 1: NDUFS1 (104501068); NADH dehydrogenase (ubiquinone) Fe-S protein 3: NDUFS3 (104488503); NADH dehydrogenase (ubiquinone) Fe-S protein 7: NDUFS7 (104495667); NADH dehydrogenase (ubiquinone) flavoprotein 2: NDUFV2 (104500621).
* Ubiquinone + Succinate <=> Ubiquinol + Fumarate (R13223, EC 1.3.5.1). Catalysed by succinate dehydrogenase (ubiquinone) flavoprotein subunit: SDHA; succinate dehydrogenase (ubiquinone) iron-sulfur subunit: SDHB.

Other genes on the map
* NDUFS4 (104497087): NADH dehydrogenase [ubiquinone] iron-sulfur protein 4, mitochondrial [K03937]
* NDUFS6 (104501494): NADH dehydrogenase [ubiquinone] iron-sulfur protein 6, mitochondrial [K03939]
* NDUFV3 (104488294): NADH dehydrogenase [ubiquinone] flavoprotein 3, mitochondrial [K03944]
* NDUFA1 (104494693): NADH dehydrogenase [ubiquinone] 1 alpha subcomplex subunit 1 [K03945]
* COXFA4 (104493243): cytochrome c oxidase subunit NDUFA4 [K03948]
* NDUFA5 (104488438): NADH dehydrogenase [ubiquinone] 1 alpha subcomplex subunit 5 [K03949]
* NDUFA6 (104488561): NADH dehydrogenase [ubiquinone] 1 alpha subcomplex subunit 6 [K03950]
* NDUFA8 (104488572): NADH dehydrogenase [ubiquinone] 1 alpha subcomplex subunit 8 [K03952]
* NDUFA9 (104492457): NADH dehydrogenase [ubiquinone] 1 alpha subcomplex subunit 9, mitochondrial [K03953]
* NDUFA12 (104490681): NADH dehydrogenase [ubiquinone] 1 alpha subcomplex subunit 12 [K11352]
* NDUFB1 (104492165): NADH dehydrogenase [ubiquinone] 1 beta subcomplex subunit 1 [K03957]
* NDUFB3 (104498790): NADH dehydrogenase [ubiquinone] 1 beta subcomplex subunit 3 [K03959]
* NDUFB4 (104493980): NADH dehydrogenase [ubiquinone] 1 beta subcomplex subunit 4 [K03960]
* NDUFB5 (104488265): NADH dehydrogenase [ubiquinone] 1 beta subcomplex subunit 5, mitochondrial [K03961]
* NDUFB8 (104493829): NADH dehydrogenase [ubiquinone] 1 beta subcomplex subunit 8, mitochondrial [K03964]
* NDUFB9 (104494873): NADH dehydrogenase [ubiquinone] 1 beta subcomplex subunit 9 [K03965]
* NDUFB10 (104487961): NADH dehydrogenase [ubiquinone] 1 beta subcomplex subunit 10 [K03966]
* 104501800: NADH dehydrogenase [ubiquinone] 1 subunit C2-like [K03968]
* 104488603: cytochrome b-c1 complex subunit Rieske, mitochondrial [K00411; EC 7.1.1.8]
* 104497813: cytochrome b-c1 complex subunit 1, mitochondrial [K00414]
* 104496816: cytochrome b-c1 complex subunit 2, mitochondrial [K00415]
* 104488708: cytochrome b-c1 complex subunit 6, mitochondrial [K00416]
* 104497987: cytochrome b-c1 complex subunit 7 [K00417]
* 104491784: cytochrome b-c1 complex subunit 10 [K00420]
* 104492852: protoheme IX farnesyltransferase, mitochondrial [K02257; EC 2.5.1.141]
* 104494148: cytochrome c oxidase subunit 4 isoform 1, mitochondrial [K02263]
* 104494552: cytochrome c oxidase subunit 5A, mitochondrial [K02264]
* 104501018: cytochrome c oxidase subunit 6A1, mitochondrial-like [K02266]
* 104493824: cytochrome c oxidase subunit 6B1-like [K02267]
* 104489248: cytochrome c oxidase subunit 6C [K02268]
* 104491541: cytochrome c oxidase subunit 7A2, mitochondrial-like [K02270]
* COX7A2L (104498877): cytochrome c oxidase subunit 7A-related protein, mitochondrial [K02270]
* 104487820: cytochrome c oxidase subunit 7B, mitochondrial-like [K02271]
* 104501638: cytochrome c oxidase subunit 7C, mitochondrial [K02272]
* 104499508: cytochrome c oxidase assembly protein COX11, mitochondrial [K02258]
* COX15 (104495287): cytochrome c oxidase assembly protein COX15 homolog [K02259; EC 1.17.99.9]
* 104497311: cytochrome c [K08738]
* ATP5F1A (104490375): ATP synthase subunit alpha, mitochondrial [K02132]
* ATP5F1C (104495100): ATP synthase subunit gamma, mitochondrial isoform X1 [K02136]
* ATP5F1E (104489510): ATP synthase subunit epsilon, mitochondrial [K02135]
* ATP5PO (104492350): ATP synthase subunit O, mitochondrial [K02137]
* ATP5PB (104489056): ATP synthase F(0) complex subunit B1, mitochondrial [K02127]
* ATP5MC3 (104488600): ATP synthase F(0) complex subunit C3, mitochondrial [K02128]
* 104499555: ATP synthase F(0) complex subunit C1, mitochondrial-like [K02128]
* ATP5PD (104496094): ATP synthase subunit d, mitochondrial [K02138]
* 104498624: ATP synthase subunit f, mitochondrial-like [K02130]
* ATP5PF (104493315): ATP synthase-coupling factor 6, mitochondrial [K02131]
* ATP6V1A (104489721): V-type proton ATPase catalytic subunit A [K02145; EC 7.1.2.2]
* ATP6V1B2 (104492234): V-type proton ATPase subunit B, brain isoform [K02147]
* 104495871: V-type proton ATPase subunit B, kidney isoform-like [K02147]
* ATP6V1C2 (104489822): V-type proton ATPase subunit C 2 [K02148]
* ATP6V1C1 (104497708): V-type proton ATPase subunit C 1 [K02148]
* ATP6V1D (104489022): V-type proton ATPase subunit D [K02149]
* ATP6V1E1 (104501514): V-type proton ATPase subunit E 1 [K02150]
* 104489012: V-type proton ATPase subunit G 3-like [K02152]
* ATP6V1G1 (104492121): V-type proton ATPase subunit G 1 [K02152]
* ATP6V1H (104488179): V-type proton ATPase subunit H [K02144]
* ATP6V0A2 (104488551): V-type proton ATPase 116 kDa subunit a isoform 2 [K02154]
* ATP6V0A1 (104495306): V-type proton ATPase 116 kDa subunit a isoform 1 [K02154]
* ATP6V0A4 (104500832): V-type proton ATPase 116 kDa subunit a isoform 4 [K02154]
* 104501305: V-type proton ATPase 116 kDa subunit a isoform 3-like [K02154]
* ATP6V0C (104492690): V-type proton ATPase 16 kDa proteolipid subunit [K02155]
* ATP6V0B (104493466): V-type proton ATPase 21 kDa proteolipid subunit [K03661]
* 104488329: V-type proton ATPase subunit d 2 [K02146]
* ATP6V0E1 (104493497): V-type proton ATPase subunit e 1 [K02153]
* ATP6AP1 (104502209): V-type proton ATPase subunit S1 [K03662]
* ATP4B (104490829): potassium-transporting ATPase subunit beta [K01543; EC 7.2.2.19]
* ATP12A (104499986): potassium-transporting ATPase alpha chain 2 [K01544; EC 7.2.2.19]
* PPA2 (104493640): inorganic pyrophosphatase 2, mitochondrial [K01507; EC 3.6.1.1]
* 104499155: inorganic pyrophosphatase-like [K01507; EC 3.6.1.1]
* LHPP (104497167): phospholysine phosphohistidine inorganic pyrophosphate phosphatase [K11725; EC 3.6.1.1, 3.1.3.-]

This pathway is Oxidative phosphorylation - Buceros rhinoceros silvestris (rhinoceros hornbill).
KEGG pathway brhi00190
Class: Metabolism > Energy metabolism
